Organism: Cognatilysobacter lacus. Proteins placed by automatic annotation (unreviewed entries).

Sub-pathway: L-glutamate from L-proline
Step 2 of 2: L-glutamate gamma-semialdehyde dehydrogenase (EC 1.2.1.88); proline dehydrogenase (EC 1.5.5.2). Genes: putA (FW784_07965, A0A5D8Z4U9)
  L-glutamate 5-semialdehyde + NAD(+) + H2O = L-glutamate + NADH + 2 H(+) [RHEA:30235]
  L-proline + a quinone = (S)-1-pyrroline-5-carboxylate + a quinol + H(+) [RHEA:23784]

Pathway: L-proline degradation into L-glutamate (amino-acid degradation) in Cognatilysobacter lacus.
